Pathway: Integrated stress response (ISR) signaling pathway - Paracoccus pantotrophus
KEGG pathway ppan04156
Organism: Paracoccus pantotrophus (Prokaryotes > Bacteria > Alphaproteobacteria > Paracoccus)
Projected from a reference pathway through KEGG orthologs, so not all of it need apply to this organism.
Class: Cellular Processes > Cell growth and death

Genes:
dnaK (ESD82_18760): molecular chaperone DnaK [K04043]
groL (ESD82_01330): chaperonin GroEL [K04077; EC 5.6.1.7]
groL (ESD82_06535): chaperonin GroEL [K04077; EC 5.6.1.7]
ESD82_08170: gamma-glutamylcyclotransferase [K07232; EC 4.3.2.7]
ESD82_14975: gamma-glutamylcyclotransferase [K07232; EC 4.3.2.7]
